L-cysteine biosynthesis in Nonomuraea jabiensis

Class: Amino-acid biosynthesis. Proteins placed by automatic annotation (unreviewed entries).

Sub-pathway: L-cysteine from L-homocysteine and L-serine
Step 1 of 2: cystathionine beta-synthase (EC 4.2.1.22). Genes: HD596_001561 (A0A7W9L8S3)
  L-homocysteine + L-serine = L,L-cystathionine + H2O [RHEA:10112]
